Pathway: Pyrimidine metabolism - Aeromonas media
KEGG pathway amed00240
Organism: Aeromonas media (Prokaryotes > Bacteria > other Gammaproteobacteria > Aeromonas)
The steps and any description are KEGG's general ones. This genome's genes are matched to them by orthology.
Only part of this genome's gene assignments is listed here.
Class: Metabolism > Nucleotide metabolism

[De novo pyrimidine biosynthesis, glutamine (+ PRPP) => UMP (module M00051, complete in this genome)]
1. L-Glutamine => Carbamoyl phosphate. 2 ATP + L-Glutamine + HCO3- + H2O <=> 2 ADP + Orthophosphate + L-Glutamate + Carbamoyl phosphate (R00575, EC 6.3.5.5). Catalysed by carbamoyl-phosphate synthase large subunit: B224_3009; carbamoyl-phosphate synthase small subunit: B224_3011.
2. Carbamoyl phosphate => N-Carbamoyl-L-aspartate. Carbamoyl phosphate + L-Aspartate <=> Orthophosphate + N-Carbamoyl-L-aspartate (R01397, EC 2.1.3.2). Catalysed by aspartate carbamoyltransferase catalytic subunit: B224_5073; aspartate carbamoyltransferase regulatory subunit: B224_5074.
3. N-Carbamoyl-L-aspartate <=> (S)-Dihydroorotate. (S)-Dihydroorotate + H2O <=> N-Carbamoyl-L-aspartate (R01993, EC 3.5.2.3). Catalysed by dihydroorotase: B224_1505.
4. (S)-Dihydroorotate <=> Orotate. (S)-Dihydroorotate + Quinone <=> Orotate + Hydroquinone (R01868, EC 1.3.5.2). Catalysed by dihydroorotate dehydrogenase: B224_2322.
5. Orotate + 5-Phospho-alpha-D-ribose 1-diphosphate <=> Orotidine 5'-phosphate. Orotidine 5'-phosphate + Diphosphate <=> Orotate + 5-Phospho-alpha-D-ribose 1-diphosphate (R01870, EC 2.4.2.10). Catalysed by orotate phosphoribosyltransferase: B224_5234.
6. Orotidine 5'-phosphate => UMP. Orotidine 5'-phosphate <=> UMP + CO2 (R00965, EC 4.1.1.23). Catalysed by orotidine-5'-phosphate decarboxylase: B224_1860.

[Pyrimidine deoxyribonucleotide biosynthesis, UDP => dTTP (module M00938, complete in this genome)]
1. UDP => dUDP. dUDP + Thioredoxin disulfide + H2O <=> Thioredoxin + UDP (R02018, EC 1.17.4.1). Catalysed by ribonucleoside-diphosphate reductase alpha chain: B224_2385, B224_4480; ribonucleoside-diphosphate reductase beta chain: B224_2387.
2. dUDP <=> dUTP. ATP + dUDP <=> ADP + dUTP (R02331, EC 2.7.4.6). Catalysed by nucleoside-diphosphate kinase: B224_2774.
3. dUTP => dUMP. dUTP + H2O <=> dUMP + Diphosphate (R02100, EC 3.6.1.23). Catalysed by dUTP diphosphatase: B224_5255.
4. dUMP => dTMP. dUMP + 5,10-Methylenetetrahydrofolate <=> Dihydrofolate + dTMP (R02101, EC 2.1.1.45). Catalysed by thymidylate synthase: B224_4565.
5. dTMP => dTDP. ATP + dTMP <=> ADP + dTDP (R02094, EC 2.7.4.9). Catalysed by dTMP kinase: B224_2297.
6. dTDP <=> dTTP. ATP + dTDP <=> ADP + dTTP (R02093, EC 2.7.4.6). Catalysed by nucleoside-diphosphate kinase: B224_2774.

[Pyrimidine ribonucleotide biosynthesis, UMP => UDP/UTP,CDP/CTP (module M00052, complete in this genome)]
1. UMP <=> UDP. ATP + UMP <=> ADP + UDP (R00158, EC 2.7.4.22). Catalysed by uridylate kinase: B224_4062.
2. UDP <=> UTP. ATP + UDP <=> ADP + UTP (R00156, EC 2.7.4.6). Catalysed by nucleoside-diphosphate kinase: B224_2774.
3. UTP => CTP. ATP + UTP + Ammonia <=> ADP + Orthophosphate + CTP (R00571, EC 6.3.4.2). Catalysed by CTP synthase: B224_0403. Alternatively: ATP + UTP + L-Glutamine + H2O <=> ADP + Orthophosphate + CTP + L-Glutamate (R00573, EC 6.3.4.2). Catalysed by CTP synthase: B224_0403.
4. CTP <=> CDP. ATP + CDP <=> ADP + CTP (R00570, EC 2.7.4.6). Catalysed by nucleoside-diphosphate kinase: B224_2774.

[Deoxyribonucleotide biosynthesis, ADP/GDP/CDP/UDP => dATP/dGTP/dCTP/dUTP (module M00053, complete in this genome)]
1. ADP => dADP. dADP + Thioredoxin disulfide + H2O <=> Thioredoxin + ADP (R02017, EC 1.17.4.1). Catalysed by ribonucleoside-diphosphate reductase alpha chain: B224_2385, B224_4480; ribonucleoside-diphosphate reductase beta chain: B224_2387.
2. dADP => dATP. ATP + dADP <=> ADP + dATP (R01137, EC 2.7.4.6). Catalysed by nucleoside-diphosphate kinase: B224_2774.
3. New starting compound: GDP => dGDP. dGDP + Thioredoxin disulfide + H2O <=> GDP + Thioredoxin (R02019, EC 1.17.4.1). Catalysed by ribonucleoside-diphosphate reductase alpha chain: B224_2385, B224_4480; ribonucleoside-diphosphate reductase beta chain: B224_2387.
4. dGDP => dGTP. ATP + dGDP <=> ADP + dGTP (R01857, EC 2.7.4.6). Catalysed by nucleoside-diphosphate kinase: B224_2774.
5. New starting compound: CDP => dCDP. dCDP + Thioredoxin disulfide + H2O <=> Thioredoxin + CDP (R02024, EC 1.17.4.1). Catalysed by ribonucleoside-diphosphate reductase alpha chain: B224_2385, B224_4480; ribonucleoside-diphosphate reductase beta chain: B224_2387.
6. dCDP <=> dCTP. ATP + dCDP <=> ADP + dCTP (R02326, EC 2.7.4.6). Catalysed by nucleoside-diphosphate kinase: B224_2774.
7. New starting compound: UDP => dUDP. Reaction R02018 (B224_2385, B224_4480, B224_2387), as in step 1 of module M00938.
8. dUDP <=> dUTP. Reaction R02331 (B224_2774), as in step 2 of module M00938.

[Further reactions]
3-Oxopropanoate => 3-Hydroxypropanoate. 3-Hydroxypropanoate + NADP+ <=> 3-Oxopropanoate + NADPH + H+ (R09289, EC 1.1.1.-). Catalysed by 3-hydroxy acid dehydrogenase / malonic semialdehyde reductase: B224_4871.
Uracil => UMP. UMP + Diphosphate <=> Uracil + 5-Phospho-alpha-D-ribose 1-diphosphate (R00966, EC 2.4.2.9). Catalysed by uracil phosphoribosyltransferase: B224_3229.
UMP => Uridine. UMP + H2O <=> Uridine + Orthophosphate (R00963, EC 3.1.3.5, 3.1.3.-). Catalysed by 5'-nucleotidase: B224_2878; 5'/3'-nucleotidase: B224_0412; pyrimidine 5'-nucleotidase: B224_2444; 5'-nucleotidase / UDP-sugar diphosphatase: B224_4285.
Uridine => UMP. ATP + Uridine <=> ADP + UMP (R00964, EC 2.7.1.48). Catalysed by uridine kinase: B224_2265.
Uracil <=> Pseudouridine 5'-phosphate. Uracil + D-Ribose 5-phosphate <=> Pseudouridine 5'-phosphate + H2O (R01055, EC 4.2.1.70). Catalysed by pseudouridylate synthase: B224_0731.
UMP => Uracil. UMP + H2O <=> Uracil + D-Ribose 5-phosphate (R12955, EC 3.2.2.10). Catalysed by pyrimidine/purine-5'-nucleotide nucleosidase: B224_4093.
Uridine => UMP. UTP + Uridine <=> UDP + UMP (R00967). Catalysed by uridine kinase: B224_2265.
Uridine => UMP. GTP + Uridine <=> GDP + UMP (R00968, EC 2.7.1.48). Catalysed by uridine kinase: B224_2265.
Uridine => UMP. ITP + Uridine <=> IDP + UMP (R00970). Catalysed by uridine kinase: B224_2265.
Uridine => Uracil. Uridine + H2O <=> Uracil + D-Ribose (R01080, EC 3.2.2.3, 3.2.2.8). Catalysed by pyrimidine-specific ribonucleoside hydrolase: B224_3733.
Uridine <=> Uracil. Uridine + Orthophosphate <=> Uracil + alpha-D-Ribose 1-phosphate (R01876, EC 2.4.2.2, 2.4.2.3). Catalysed by uridine phosphorylase: B224_3735; purine/pyrimidine-nucleoside phosphorylase: B224_2137.
Uridine => UMP. dGTP + Uridine <=> dGDP + UMP (R01880). Catalysed by uridine kinase: B224_2265.
Uridine => UMP. dTTP + Uridine <=> dTDP + UMP (R02097). Catalysed by uridine kinase: B224_2265.
Uridine => UMP. dCTP + Uridine <=> dCDP + UMP (R02327). Catalysed by uridine kinase: B224_2265.
Uridine => UMP. dUTP + Uridine <=> dUDP + UMP (R02332). Catalysed by uridine kinase: B224_2265.
dUMP => dUDP. ATP + dUMP <=> ADP + dUDP (R02098, EC 2.7.4.9). Catalysed by dTMP kinase: B224_2297.
dUMP => Deoxyuridine. dUMP + H2O <=> Deoxyuridine + Orthophosphate (R02102, EC 3.1.3.5, 3.1.3.89, 3.1.3.-). Catalysed by 5'-nucleotidase: B224_2878; 5'/3'-nucleotidase: B224_0412; 5'-deoxynucleotidase: B224_2575; pyrimidine 5'-nucleotidase: B224_2444; 5'-nucleotidase / UDP-sugar diphosphatase: B224_4285.
Deoxyuridine => dUMP. ATP + Deoxyuridine <=> ADP + dUMP (R02099, EC 2.7.1.21). Catalysed by thymidine kinase: B224_1875.
Deoxyuridine <=> Uracil. Deoxyuridine + Orthophosphate <=> Uracil + 2-Deoxy-D-ribose 1-phosphate (R02484, EC 2.4.2.3, 2.4.2.4). Catalysed by uridine phosphorylase: B224_3735; thymidine phosphorylase: B224_4659.
dTMP => Thymidine. dTMP + H2O <=> Thymidine + Orthophosphate (R01569, EC 3.1.3.5, 3.1.3.89, 3.1.3.-). Catalysed by 5'-nucleotidase: B224_2878; 5'/3'-nucleotidase: B224_0412; 5'-deoxynucleotidase: B224_2575; pyrimidine 5'-nucleotidase: B224_2444; 5'-nucleotidase / UDP-sugar diphosphatase: B224_4285.
Thymidine => dTMP. ATP + Thymidine <=> ADP + dTMP (R01567, EC 2.7.1.21). Catalysed by thymidine kinase: B224_1875.
dTMP => Thymine. dTMP + H2O <=> Thymine + 2-Deoxy-D-ribose 1-phosphate (R12956, EC 3.2.2.10). Catalysed by pyrimidine/purine-5'-nucleotide nucleosidase: B224_4093.
Thymidine <=> Thymine + 2-Deoxy-D-ribose 1-phosphate. Thymidine + Orthophosphate <=> Thymine + 2-Deoxy-D-ribose 1-phosphate (R01570, EC 2.4.2.2, 2.4.2.4). Catalysed by thymidine phosphorylase: B224_4659; purine/pyrimidine-nucleoside phosphorylase: B224_2137.
dTTP => dTMP. dTTP + H2O <=> dTMP + Diphosphate (R11323, EC 3.6.1.9, 3.6.1.-). Catalysed by nucleoside triphosphate diphosphatase: B224_0401; nucleoside triphosphate pyrophosphatase: B224_6056.
UTP => UMP. UTP + H2O <=> UMP + Diphosphate (R00662, EC 3.6.1.9, 3.6.1.-). Catalysed by nucleoside triphosphate diphosphatase: B224_0401; nucleoside triphosphate pyrophosphatase: B224_6056; UTP pyrophosphatase: B224_1790.
UTP => dUTP. UTP + Formate <=> dUTP + CO2 + H2O (R11635, EC 1.1.98.6). Catalysed by ribonucleoside-triphosphate reductase (formate): B224_3991.
CTP => CMP. CTP + H2O <=> CMP + Diphosphate (R00515, EC 3.6.1.9, 3.6.1.-). Catalysed by nucleoside triphosphate diphosphatase: B224_0401; nucleoside triphosphate pyrophosphatase: B224_6056.
CMP => Cytosine. CMP + H2O <=> Cytosine + D-Ribose 5-phosphate (R00510, EC 3.2.2.10). Catalysed by pyrimidine/purine-5'-nucleotide nucleosidase: B224_4093.
Cytosine => Uracil. Cytosine + H2O <=> Uracil + Ammonia (R00974, EC 3.5.4.1). Catalysed by cytosine/creatinine deaminase: B224_5582.
Cytosine <=> Cytidine. Cytidine + Orthophosphate <=> Cytosine + alpha-D-Ribose 1-phosphate (R02296, EC 2.4.2.2). Catalysed by purine/pyrimidine-nucleoside phosphorylase: B224_2137.
Cytidine => CMP. ATP + Cytidine <=> ADP + CMP (R00513, EC 2.7.1.48). Catalysed by uridine kinase: B224_2265.
CMP => Cytidine. CMP + H2O <=> Cytidine + Orthophosphate (R00511, EC 3.1.3.5, 3.1.3.-). Catalysed by 5'-nucleotidase: B224_2878; 5'/3'-nucleotidase: B224_0412; pyrimidine 5'-nucleotidase: B224_2444; 5'-nucleotidase / UDP-sugar diphosphatase: B224_4285.
Cytidine => CMP. UTP + Cytidine <=> UDP + CMP (R00516). Catalysed by uridine kinase: B224_2265.
CMP <=> CDP. ATP + CMP <=> ADP + CDP (R00512, EC 2.7.4.25). Catalysed by CMP/dCMP kinase: B224_1854.
dCMP => Deoxycytidine. dCMP + H2O <=> Deoxycytidine + Orthophosphate (R01664, EC 3.1.3.5, 3.1.3.89, 3.1.3.-). Catalysed by 5'-nucleotidase: B224_2878; 5'/3'-nucleotidase: B224_0412; 5'-deoxynucleotidase: B224_2575; pyrimidine 5'-nucleotidase: B224_2444; 5'-nucleotidase / UDP-sugar diphosphatase: B224_4285.
dCMP <=> dCDP. ATP + dCMP <=> ADP + dCDP (R01665, EC 2.7.4.25). Catalysed by CMP/dCMP kinase: B224_1854.
2'-Deoxy-5-hydroxymethylcytidine-5'-diphosphate => 2'-Deoxy-5-hydroxymethylcytidine-5'-triphosphate. 2'-Deoxy-5-hydroxymethylcytidine-5'-diphosphate + ATP <=> 2'-Deoxy-5-hydroxymethylcytidine-5'-triphosphate + ADP (R00139, EC 2.7.4.6). Catalysed by nucleoside-diphosphate kinase: B224_2774.
Deoxycytidine => Deoxyuridine. Deoxycytidine + H2O <=> Deoxyuridine + Ammonia (R02485, EC 3.5.4.5). Catalysed by cytidine deaminase: B224_1688.
dCTP => dUTP. dCTP + H2O <=> dUTP + Ammonia (R02325, EC 3.5.4.13). Catalysed by dCTP deaminase: B224_2266.
Cytidine => CMP. GTP + Cytidine <=> GDP + CMP (R00517, EC 2.7.1.48). Catalysed by uridine kinase: B224_2265.
Cytidine => CMP. dATP + Cytidine <=> dADP + CMP (R01548). Catalysed by uridine kinase: B224_2265.
Cytidine => Uridine. Cytidine + H2O <=> Uridine + Ammonia (R01878, EC 3.5.4.5). Catalysed by cytidine deaminase: B224_1688.
Cytidine => CMP. dGTP + Cytidine <=> dGDP + CMP (R02091). Catalysed by uridine kinase: B224_2265.
Cytidine => Cytosine. Cytidine + H2O <=> Cytosine + D-Ribose (R02137, EC 3.2.2.8). Catalysed by pyrimidine-specific ribonucleoside hydrolase: B224_3733.
Cytidine => CMP. dCTP + Cytidine <=> dCDP + CMP (R02371). Catalysed by uridine kinase: B224_2265.
Cytidine => CMP. dUTP + Cytidine <=> dUDP + CMP (R02372). Catalysed by uridine kinase: B224_2265.
CTP => dCTP. CTP + Formate <=> dCTP + CO2 + H2O (R11636, EC 1.1.98.6). Catalysed by ribonucleoside-triphosphate reductase (formate): B224_3991.
5-Methylcytosine => Thymine. 5-Methylcytosine + H2O <=> Thymine + Ammonia (R01411, EC 3.5.4.1). Catalysed by cytosine/creatinine deaminase: B224_5582.
Pseudouridine => Pseudouridine 5'-phosphate. ATP + Pseudouridine <=> ADP + Pseudouridine 5'-phosphate (R03315, EC 2.7.1.83). Catalysed by pseudouridine kinase: B224_0730.
2',3'-Cyclic UMP => 3'-UMP. 2',3'-Cyclic UMP + H2O <=> 3'-UMP (R03538, EC 3.1.4.16). Catalysed by 2',3'-cyclic-nucleotide 2'-phosphodiesterase / 3'-nucleotidase: B224_4797.
3'-UMP => Uridine. 3'-UMP + H2O <=> Uridine + Orthophosphate (R01877, EC 3.1.3.6). Catalysed by 2',3'-cyclic-nucleotide 2'-phosphodiesterase / 3'-nucleotidase: B224_4797; 5'/3'-nucleotidase: B224_0412.
2',3'-Cyclic CMP => 3'-CMP. 2',3'-Cyclic CMP + H2O <=> 3'-CMP (R03929, EC 3.1.4.16). Catalysed by 2',3'-cyclic-nucleotide 2'-phosphodiesterase / 3'-nucleotidase: B224_4797.
3'-CMP => Cytidine. 3'-CMP + H2O <=> Cytidine + Orthophosphate (R02370, EC 3.1.3.6). Catalysed by 2',3'-cyclic-nucleotide 2'-phosphodiesterase / 3'-nucleotidase: B224_4797; 5'/3'-nucleotidase: B224_0412.

[Modules complete in this genome]
De novo pyrimidine biosynthesis, glutamine (+ PRPP) => UMP (M00051)
Pyrimidine ribonucleotide biosynthesis, UMP => UDP/UTP,CDP/CTP (M00052)
Deoxyribonucleotide biosynthesis, ADP/GDP/CDP/UDP => dATP/dGTP/dCTP/dUTP (M00053)
Pyrimidine deoxyribonucleotide biosynthesis, UDP => dTTP (M00938)
